# Cornified envelope formation - Pseudopodoces humilis (Tibetan ground-tit)
KEGG pathway phi04382
Organism: Pseudopodoces humilis (Tibetan ground-tit) (Eukaryotes > Animals > Birds > Passeriformes)
Projected from a reference pathway through KEGG orthologs, so not all of it need apply to this organism.
Class: Organismal Systems > Development and regeneration

Interactions and regulation (reference wiring, genes placed by orthology)
* Ultra-long-chain omega-hydroxy fatty acid binds the complex of 102108180 [KRT2] + DSG2/DSG4.

Genes
* SPTLC1 (102108467): serine palmitoyltransferase 1 [K00654; EC 2.3.1.50]
* SPTLC2 (102114223): serine palmitoyltransferase 2 [K00654; EC 2.3.1.50]
* SPTLC3 (102114737): serine palmitoyltransferase 3 [K00654; EC 2.3.1.50]
* UGCG (102113021): ceramide glucosyltransferase [K00720; EC 2.4.1.80]
* 102111411: glucosylceramidase-like [K01201; EC 3.2.1.45]
* GBA1 (102113709): glucosylceramidase [K01201; EC 3.2.1.45]
* 102113896: glucosylceramidase-like [K01201; EC 3.2.1.45]
* FURIN (102101328): furin [K01349; EC 3.4.21.75]
* CAPN11 (102099356): calpain-11 [K01367; EC 3.4.22.52]
* CAPN1 (102102785): calpain-1 catalytic subunit [K01367; EC 3.4.22.52]
* BLMH (102109841): bleomycin hydrolase [K01372; EC 3.4.22.40]
* 102099349: protein-arginine deiminase type-3 [K01481; EC 3.5.3.15]
* 102099528: protein-arginine deiminase type-1 [K01481; EC 3.5.3.15]
* 102107125: protein-arginine deiminase type-2 [K01481; EC 3.5.3.15]
* HAL (102100840): histidine ammonia-lyase isoform X1 [K01745; EC 4.3.1.3]
* PPP2R1A (102099118): serine/threonine-protein phosphatase 2A 65 kDa regulatory subunit A alpha isoform [K03456]
* PPP2R2B (102105305): serine/threonine-protein phosphatase 2A 55 kDa regulatory subunit B beta isoform [K04354]
* PPP2R2C (102105717): protein phosphatase 2, regulatory subunit B, gamma isoform X1 [K04354]
* PPP2R2A (102107324): serine/threonine-protein phosphatase 2A 55 kDa regulatory subunit B alpha isoform isoform X1 [K04354]
* PPP2R2D (102114376): serine/threonine-protein phosphatase 2A 55 kDa regulatory subunit B delta isoform [K04354]
* PPP2CA (102100299): serine/threonine-protein phosphatase 2A catalytic subunit alpha isoform [K04382; EC 3.1.3.16]
* PPP2CB (102109205): serine/threonine-protein phosphatase 2A catalytic subunit beta isoform [K04382; EC 3.1.3.16]
* KDSR (102113070): 3-ketodihydrosphingosine reductase [K04708; EC 1.1.1.102]
* 102105895: protein-glutamine gamma-glutamyltransferase K-like [K05619; EC 2.3.2.13]
* 102110837: protein-glutamine gamma-glutamyltransferase E [K05620; EC 2.3.2.13]
* 102110310: protein-glutamine gamma-glutamyltransferase 5-like [K05622; EC 2.3.2.13]
* ABCA12 (102112951): ATP-binding cassette, subfamily A (ABC1), member 12 [K05646]
* TJP1 (102108685): tight junction protein 1 [K05701]
* LOC102101226 (102101226): claudin [K06087]
* CLDN5 (102101404): claudin-5 [K06087]
* LOC102101408 (102101408): claudin [K06087]
* CLDN23 (102101572): claudin-23 [K06087]
* LOC102101603 (102101603): claudin [K06087]
* CLDN22 (102102734): claudin [K06087]
* CLDN11 (102103137): claudin-11 [K06087]
* CLDN10 (102103773): claudin-10 isoform X1 [K06087]
* LOC102107915 (102107915): claudin [K06087]
* CLDN2 (102108457): claudin-2 [K06087]
* CLDN19 (102109312): claudin-19 [K06087]
* LOC102109493 (102109493): claudin [K06087]
* CLDN25 (102110167): putative claudin-25 [K06087]
* CLDN18 (102110534): claudin-18 isoform X1 [K06087]
* CLDN20 (102110948): claudin-20 [K06087]
* LOC102112065 (102112065): claudin [K06087]
* CLDN34 (102112406): claudin-34 [K06087]
* CLDN12 (102112473): claudin-12 [K06087]
* CLDN14 (102113876): claudin-14 [K06087]
* CLDN16 (102114553): claudin-16 [K06087]
* CLDN1 (102114736): claudin-1 [K06087]
* OCLN (102109862): occludin [K06088]
* COL4A1 (102100218): collagen type IV alpha [K06237]
* COL4A4 (102101909): collagen type IV alpha [K06237]
* COL4A3 (102102271): collagen type IV alpha [K06237]
* COL4A6 (102106135): collagen type IV alpha [K06237]
* COL4A5 (102106323): collagen type IV alpha [K06237]
* COL4A2 (102111682): collagen type IV alpha [K06237]
* LAMA3 (102107936): laminin, alpha 3/5 [K06240]
* LAMA5 (102108636): laminin, alpha 3/5 [K06240]
* LAMB3 (102114134): laminin, beta 3 [K06244]
* LAMC2 (102101982): laminin, gamma 2 [K06246]
* ITGA6 (102101887): integrin alpha-6 [K06485]
* ITGB4 (102104162): integrin beta-4 [K06525]
* DSG2 (102112467): desmoglein 2 [K07597]
* DSG4 (102112656): desmoglein 4 [K07599]
* COL17A1 (102106293): collagen type XVII alpha [K07603]
* 102113149: keratin, type I cytoskeletal 15-like [K07604]
* 102114145: keratin, type I cytoskeletal 14-like [K07604]
* 102108180: keratin, type II cytoskeletal 7-like [K07605]
* 106628836: prostasin-like [K08664; EC 3.4.21.-]
* ST14 (102099462): suppressor of tumorigenicity 14 protein isoform X1 [K08670; EC 3.4.21.109]
* PCSK6 (102106427): proprotein convertase subtilisin/kexin type 6 [K08672; EC 3.4.21.-]
* EPHX2 (102113903): bifunctional epoxide hydrolase 2 [K08726; EC 3.3.2.10, 3.1.3.76]
* SLC27A4 (102104774): long-chain fatty acid transport protein 4 [K08745; EC 6.2.1.-]
* SLC27A1 (102112328): long-chain fatty acid transport protein 1 [K08745; EC 6.2.1.-]
* JUP (102114261): junction plakoglobin [K10056]
* ELOVL1 (102103239): elongation of very long chain fatty acids protein 1 [K10247; EC 2.3.1.199]
* 102102223: elongation of very long chain fatty acids protein 4-like isoform X2 [K10249; EC 2.3.1.199]
* ELOVL4 (102114272): elongation of very long chain fatty acids protein 4 [K10249; EC 2.3.1.199]
* DSP (102108521): desmoplakin [K10381]
* DST (102106478): dystonin [K10382]
* EVPL (102104888): envoplakin [K10383]
* 106628818: loricrin [K10385]
* PPL (102099213): periplakin [K10386]
* PKP1 (102103216): plakophilin 1 [K10387]
* PLEC (102105399): plectin [K10388]
* PPP2R3C (102110192): serine/threonine-protein phosphatase 2A regulatory subunit B'' subunit gamma [K11583]
* PPP2R3A (102113205): serine/threonine-protein phosphatase 2A regulatory subunit B'' subunit alpha isoform X1 [K11583]
* PPP2R3B (102113227): serine/threonine-protein phosphatase 2A regulatory subunit B'' subunit beta isoform X2 [K11583]
* PPP2R5E (102100781): serine/threonine-protein phosphatase 2A 56 kDa regulatory subunit epsilon isoform [K11584]
* PPP2R5A (102103370): serine/threonine-protein phosphatase 2A 56 kDa regulatory subunit alpha isoform [K11584]
* PPP2R5D (102108724): serine/threonine-protein phosphatase 2A 56 kDa regulatory subunit delta isoform isoform X3 [K11584]
* PPP2R5C (102112538): serine/threonine-protein phosphatase 2A 56 kDa regulatory subunit gamma isoform isoform X2 [K11584]
* PKP2 (102102575): plakophilin 2 [K12642]
* ABHD5 (102114040): 1-acylglycerol-3-phosphate O-acyltransferase ABHD5 isoform X2 [K13699; EC 2.3.1.51]
* COL7A1 (102112732): collagen type VII alpha [K16628]
* 102109501: patatin-like phospholipase domain-containing protein 1 [K16813; EC 2.3.1.296]
* PNPLA1 (102113209): patatin-like phospholipase domain-containing protein 1 [K16813; EC 2.3.1.296]
* 102111284: non-lysosomal glucosylceramidase [K17108; EC 3.2.1.45]
* S100A10 (102103948): protein S100-A10 [K17274]
* 102108727: docosahexaenoic acid omega-hydroxylase CYP4F3-like [K17731; EC 1.14.14.177]
* 102104740: trichohyalin [K18626]
* 102104136: hydroperoxide isomerase ALOXE3-like [K18684; EC 4.2.1.152, 5.4.4.7]
* 102111055: hydroperoxide isomerase ALOXE3 isoform X2 [K18684; EC 4.2.1.152, 5.4.4.7]
* 102112590: protein S100-A7 [K21126]
* 102109808: protein S100-A9-like [K21128]
* 102112780: protein MRP-126-like [K21128]
* S100A1 (102109092): protein S100-A1 [K23758]
* S100A11 (102104920): protein S100-A11/13 [K23765]
* S100A13 (102112212): protein S100-A11/13 [K23765]
* S100A16 (102109272): protein S100-A16 [K23768]
* CERS3 (102104999): ceramide synthase 3 [K24622; EC 2.3.1.297, 2.3.1.298]
* KAZN (102112076): kazrin [K28344]
* PKP3 (102111839): plakophilin 3 [K28841]
